EIF5A hypusination in Anopheles epiroticus

Class: Protein modification. Proteins placed by automatic annotation (unreviewed entries).

Member: deoxyhypusine monooxygenase (EC 1.14.99.29). Genes: AEPI008468 (A0A182PNE1)
  [eIF5A protein]-deoxyhypusine + AH2 + O2 = [eIF5A protein]-hypusine + A + H2O [RHEA:14101]
